Regulon: F511_14212 targets (part 2 of 2)
Species: Dorcoceras hygrometricum
Database: PlantRegMap
Method: promoter scan with the factor's binding motif, no further support

Genes with the motif in their promoter, continued:
F511_02638, F511_45488, F511_46818, F511_00563, F511_06991, F511_31875, F511_34031, F511_17680, F511_01663, F511_28035, F511_10143, F511_46542, F511_44546, F511_23356, F511_33609, F511_34788, F511_24253, F511_45384, F511_36146, F511_38402, F511_41451, F511_04712, F511_19755, F511_13728, F511_01931,
F511_29772, F511_09295, F511_46470, F511_17472, F511_47497, F511_44699, F511_37229, F511_05771, F511_02365, F511_15546, F511_20549, F511_46346, F511_17565, F511_46995, F511_11837, F511_00032, F511_21076, F511_15856, F511_03369, F511_09828, F511_36482, F511_27988, F511_38873, F511_12402, F511_12216,
F511_25291, F511_35743, F511_33549, F511_37682, F511_15569, F511_22114, F511_40567, F511_40513, F511_47525, F511_43363, F511_12011, F511_47042, F511_11549, F511_14447, F511_13827, F511_47434, F511_37408, F511_17271, F511_09110, F511_15096, F511_18085, F511_10358, F511_37822, F511_47155, F511_44634,
F511_03228, F511_28861, F511_35642, F511_14088, F511_19244, F511_38745, F511_42526, F511_04452, F511_13565, F511_43757, F511_46875, F511_44528, F511_26362, F511_08526, F511_37370, F511_11730, F511_37958, F511_36191, F511_20155, F511_36520, F511_46184, F511_16972, F511_24273, F511_46085, F511_08336,
F511_13846, F511_07210, F511_01930, F511_09445, F511_29637, F511_17644, F511_32981, F511_00161, F511_45168, F511_46599, F511_06580, F511_42558, F511_47147, F511_24592, F511_29344, F511_20610, F511_19104, F511_31274, F511_23786, F511_45514, F511_16592, F511_40348, F511_19726, F511_27375, F511_37064,
F511_46620, F511_46464, F511_26252, F511_03647, F511_11764, F511_08129, F511_40086, F511_05022, F511_16714, F511_10490, F511_20853, F511_30041, F511_45227, F511_36547, F511_39600, F511_00250, F511_46133, F511_33262, F511_22695, F511_23226, F511_47312, F511_31583, F511_26714, F511_26515, F511_04722,
F511_34122, F511_16290, F511_40736, F511_03498, F511_07526, F511_08111, F511_22417, F511_24287, F511_12286, F511_36423, F511_46354, F511_46304, F511_41495, F511_30575, F511_09390, F511_40557, F511_20265, F511_32757, F511_21238, F511_26761, F511_36077, F511_22480, F511_30501, F511_30648, F511_01620,
F511_36325, F511_08527, F511_24515, F511_42108, F511_43723, F511_39936, F511_41068, F511_26725, F511_41086, F511_46297, F511_28045, F511_01962, F511_34822, F511_03111, F511_20966, F511_26670, F511_43936, F511_27009, F511_28143, F511_45784, F511_03684, F511_16901, F511_04594, F511_39377, F511_15675,
F511_14381, F511_25546, F511_36249, F511_10634, F511_18316, F511_41318, F511_08540, F511_44194, F511_35996, F511_32657, F511_41303, F511_04290, F511_31610, F511_47189, F511_32519, F511_46752, F511_11936, F511_04307, F511_06865, F511_40831, F511_19580, F511_46307, F511_45788, F511_33460, F511_07928,
F511_02404, F511_46329, F511_02372, F511_41674, F511_01144, F511_16146, F511_06898, F511_46480, F511_35252, F511_00778, F511_04876, F511_34783, F511_19501, F511_27073, F511_02391, F511_27974, F511_45463, F511_13516, F511_29499, F511_08088, F511_26111, F511_35604, F511_25209, F511_13223, F511_46880,
F511_45194, F511_21546, F511_06531, F511_46119, F511_24275, F511_00655, F511_44984, F511_12835, F511_02370, F511_14216, F511_47095, F511_15568, F511_21157, F511_14980, F511_26692, F511_19674, F511_47366, F511_23738, F511_11070, F511_24499, F511_18442, F511_37212, F511_42200, F511_09452, F511_41766,
F511_33564, F511_45511, F511_45731, F511_39009, F511_10334, F511_10017, F511_19040, F511_45120, F511_09389, F511_08370, F511_30854, F511_37207, F511_47108, F511_32099, F511_45332, F511_45063, F511_32895, F511_20778, F511_44798, F511_22223, F511_28638, F511_46721, F511_08520, F511_08126, F511_39794,
F511_16147, F511_45592, F511_44388, F511_08031, F511_42666, F511_46887, F511_46284, F511_19156, F511_16989, F511_08521, F511_37877, F511_29380, F511_05844, F511_43309, F511_11897, F511_22785, F511_47039, F511_33317, F511_15357, F511_19268, F511_46163, F511_18669, F511_00750, F511_32197, F511_10496,
F511_23234, F511_45565, F511_25779, F511_27535, F511_24661, F511_45179, F511_38586, F511_42939, F511_09441, F511_05889, F511_43742, F511_16746, F511_47031, F511_45943, F511_45692, F511_39538, F511_23410, F511_15550, F511_35949, F511_10905, F511_40847, F511_16552, F511_04569, F511_32483, F511_23559,
F511_23439, F511_09374, F511_07309, F511_47250, F511_02409, F511_33850, F511_44561, F511_31301, F511_06703, F511_40866, F511_17849, F511_45159, F511_33574, F511_46762, F511_02268, F511_29486, F511_36297, F511_46749, F511_29752, F511_25201, F511_46094, F511_43504, F511_33264, F511_46385, F511_10552,
F511_06233, F511_46139, F511_02666, F511_09163, F511_46722, F511_08118, F511_36121, F511_02500, F511_45143, F511_46603, F511_18802, F511_22218, F511_47028, F511_31505, F511_35210, F511_40227, F511_09863, F511_34326, F511_19133, F511_30456, F511_37031, F511_10122, F511_27817, F511_31338, F511_01627,
F511_17110, F511_12428, F511_44867, F511_26203, F511_43793, F511_43693, F511_18806, F511_25108, F511_45320, F511_07679, F511_41171, F511_23586, F511_24285, F511_36663, F511_08296, F511_39492, F511_26220, F511_18077, F511_21496, F511_46800, F511_47046, F511_41014, F511_10054, F511_02505, F511_16983,
F511_45294, F511_35082, F511_43366, F511_31015, F511_39284, F511_24863, F511_39150, F511_02254, F511_08510, F511_00668, F511_46228, F511_03398, F511_47665, F511_15571, F511_17075, F511_29100, F511_13393, F511_46148, F511_25193, F511_43630, F511_30833, F511_23534, F511_41749, F511_10027, F511_45176,
F511_27115, F511_19496, F511_24980, F511_46655, F511_08492, F511_03253, F511_45445, F511_22481, F511_26923, F511_27494, F511_18474, F511_11308, F511_02469, F511_19186, F511_37735, F511_24464, F511_06627, F511_23686, F511_27429, F511_02357, F511_06587, F511_01195, F511_34603, F511_46961, F511_16414,
F511_33656, F511_18547, F511_47017, F511_15544, F511_11746, F511_38580, F511_37259, F511_15220, F511_06706, F511_01879, F511_46225, F511_21545, F511_06353, F511_23688, F511_09597, F511_28429, F511_13247, F511_08679, F511_01427, F511_06232, F511_36044, F511_08100, F511_10856, F511_08091, F511_10210,
F511_08102, F511_47256, F511_23095, F511_45197, F511_42514, F511_43437, F511_17864, F511_03219, F511_29953, F511_08114, F511_45696, F511_44390, F511_02676, F511_34010, F511_46375, F511_00156, F511_08078, F511_24750, F511_12010, F511_15059, F511_43009, F511_45925, F511_31931, F511_08525, F511_22157,
F511_31850, F511_16384, F511_14372, F511_39941, F511_06880, F511_43278, F511_33982, F511_13250, F511_44983, F511_41915, F511_19531, F511_24424, F511_17458, F511_05568, F511_33291, F511_37773, F511_06582, F511_21713, F511_09405, F511_36670, F511_47329, F511_21068, F511_22521, F511_22076, F511_05232,
F511_45827, F511_21523, F511_20175, F511_07340, F511_08499, F511_47451, F511_31053, F511_22837, F511_15560, F511_34458, F511_20365, F511_45171, F511_15470, F511_38703, F511_08870, F511_03195, F511_36532, F511_01590, F511_04099, F511_29658, F511_05680, F511_46900, F511_36134, F511_35802, F511_22511,
F511_45851, F511_08048, F511_31336, F511_18109, F511_08663, F511_08708, F511_22908, F511_16228, F511_15373, F511_11245, F511_44649, F511_39227, F511_26001, F511_03680, F511_21605, F511_02599, F511_26712, F511_26077, F511_20455, F511_28235, F511_14014, F511_47205, F511_33359, F511_02652, F511_46826,
F511_41148, F511_08057, F511_40905, F511_32216, F511_13404, F511_07522, F511_37772, F511_46806, F511_30393, F511_46131, F511_47005, F511_16935, F511_33842, F511_03609, F511_40428, F511_09926, F511_19310, F511_24145, F511_45226, F511_13783, F511_21294, F511_46608, F511_12611, F511_21070, F511_41161,
F511_42785, F511_44137, F511_44096, F511_45087, F511_46934, F511_43994, F511_34093, F511_25563, F511_05140, F511_46738, F511_15579, F511_19512, F511_17373, F511_23079, F511_12128, F511_35607, F511_18463, F511_30326, F511_02376, F511_11122, F511_08060, F511_22355, F511_02353, F511_39190, F511_19578,
F511_19018, F511_09579, F511_10501, F511_15896, F511_47409, F511_18396, F511_18247, F511_17384, F511_09529, F511_02298, F511_18624, F511_43056, F511_30080, F511_16175, F511_28693, F511_25284, F511_25268, F511_38885, F511_05766, F511_01209, F511_44356, F511_24283, F511_44515, F511_26320, F511_10806,
F511_46939, F511_43334, F511_19581, F511_21774, F511_14537, F511_27751, F511_43419, F511_20080, F511_18295, F511_31635, F511_39479, F511_21120, F511_24829, F511_09703, F511_43194, F511_43948, F511_41044, F511_12823, F511_04478, F511_02395, F511_46583, F511_43231, F511_04960, F511_47382, F511_05326,
F511_17162, F511_19227, F511_06278, F511_45203, F511_43227, F511_24414, F511_46725, F511_28054, F511_24282, F511_16572, F511_10808, F511_47419, F511_44949, F511_04462, F511_03547, F511_25205, F511_35874, F511_33380, F511_35600, F511_22170, F511_15027, F511_25191, F511_45862, F511_44260, F511_11736,
F511_12306, F511_45601, F511_02645, F511_08109, F511_47152, F511_02002, F511_47438, F511_46457, F511_24713, F511_47646, F511_43670, F511_02416, F511_36540, F511_00310, F511_15332, F511_47505, F511_44267, F511_09458, F511_05322, F511_29898, F511_45699, F511_04319, F511_16563, F511_17702, F511_04515,
F511_05622, F511_14675, F511_45998, F511_08083, F511_12584, F511_13291, F511_08973, F511_39890, F511_16835, F511_02540, F511_04419, F511_06261, F511_12268, F511_04664, F511_08505, F511_20475, F511_09652, F511_34922, F511_34103, F511_13882, F511_14534, F511_46687, F511_31655, F511_47090, F511_04723,
F511_37825, F511_13078, F511_39809, F511_30603, F511_44421, F511_05732, F511_47258, F511_43577, F511_47272, F511_02400, F511_45652, F511_20450, F511_36129, F511_43672, F511_01476, F511_46486, F511_46595, F511_02347, F511_09333, F511_15695, F511_31397, F511_19418, F511_29960, F511_05905, F511_46230,
F511_44913, F511_06068, F511_43409, F511_29093, F511_08112, F511_16237, F511_22765, F511_04111, F511_45400, F511_46842, F511_27128, F511_02799, F511_34810, F511_46455, F511_29616, F511_43541, F511_44419, F511_41241, F511_40876, F511_35831, F511_15291, F511_08045, F511_01271, F511_18091, F511_21236,
F511_08602, F511_13830, F511_42256, F511_23027, F511_44275, F511_05939, F511_28055, F511_20032, F511_21769, F511_30473, F511_18118, F511_01546, F511_19677, F511_15253, F511_24797, F511_31676, F511_04816, F511_02371, F511_11682, F511_07014, F511_31356, F511_13939, F511_27337, F511_38583, F511_19584,
F511_19579, F511_46438, F511_07953, F511_21368, F511_34740, F511_03511, F511_09388, F511_46802, F511_43257, F511_45703, F511_47260, F511_46594, F511_19576, F511_36205, F511_10876, F511_47527, F511_14787, F511_22262, F511_06487, F511_46080, F511_23435, F511_29662, F511_38922, F511_22571, F511_18326,
F511_04317, F511_08041, F511_19475, F511_44037, F511_16902, F511_21110, F511_29467, F511_14499, F511_08606, F511_04328, F511_18919, F511_21622, F511_46925, F511_36889, F511_16475, F511_33122, F511_29771, F511_47734, F511_45688, F511_47423, F511_46841, F511_37700, F511_46886, F511_24182, F511_28259,
F511_42573, F511_46612, F511_47222, F511_23971, F511_46660, F511_43659, F511_09368, F511_36234, F511_23846, F511_37995, F511_25288, F511_34808, F511_39752, F511_29399, F511_21375, F511_21947, F511_02743, F511_19683, F511_39022, F511_42778, F511_42868, F511_12551, F511_28477, F511_45493, F511_20461,
F511_47322, F511_08051, F511_35016, F511_46002, F511_11019, F511_43889, F511_40094, F511_45458, F511_03622, F511_06391, F511_11488, F511_12131, F511_32495, F511_34816, F511_15255, F511_43028, F511_03039, F511_40470, F511_41815, F511_05633, F511_09525, F511_06935, F511_28202, F511_01055, F511_04239,
F511_26256, F511_09462, F511_10453, F511_36265, F511_30327, F511_19354, F511_21129, F511_46101, F511_47443, F511_21285, F511_45347, F511_09093, F511_16198, F511_27767, F511_25485, F511_26291, F511_19548, F511_14750, F511_02032, F511_23122, F511_22267, F511_08536, F511_13983, F511_34227, F511_23037,
F511_02407, F511_29957, F511_46287, F511_09968, F511_21693, F511_23476, F511_06275, F511_42343, F511_19349, F511_05303, F511_23669, F511_39437, F511_18482, F511_40828, F511_32364, F511_08115, F511_02381, F511_31668, F511_42109, F511_36706, F511_44133, F511_21074, F511_38385, F511_36574, F511_17117,
F511_46328, F511_02978, F511_46690, F511_47175, F511_13958, F511_18904, F511_01184, F511_37027, F511_24919, F511_24472, F511_45410, F511_45468, F511_09400, F511_44365, F511_10002, F511_46234, F511_22312, F511_34098, F511_13630, F511_46441, F511_47177, F511_09793, F511_16415, F511_46869, F511_06381,
F511_02373, F511_46936, F511_15784, F511_13570, F511_30078, F511_35606, F511_46444, F511_11530, F511_02364, F511_14858, F511_46231, F511_12440, F511_47465, F511_39093, F511_20994, F511_12500, F511_19994, F511_16203, F511_12418, F511_20583, F511_21940, F511_09372, F511_23018, F511_27096, F511_36519,
F511_08117, F511_02425, F511_31147, F511_40098, F511_01779, F511_25034, F511_16286, F511_19484, F511_33024, F511_21616, F511_26751, F511_11714, F511_06279, F511_07635, F511_28631, F511_10922, F511_44355, F511_29956, F511_31058, F511_38883, F511_23205, F511_08082, F511_03815, F511_46573, F511_45162,
F511_32290, F511_36260, F511_18148, F511_21834, F511_45566, F511_02441, F511_36156, F511_11793, F511_47524, F511_39705, F511_09369, F511_42755, F511_36462, F511_28335, F511_25192, F511_22111, F511_34102, F511_44756, F511_09090, F511_46403, F511_19599, F511_23385, F511_06143, F511_31533, F511_11513,
F511_17220, F511_29397, F511_28484, F511_33292, F511_32327, F511_16298, F511_33561, F511_36120, F511_32097, F511_36403, F511_27735, F511_08040, F511_46515, F511_02369, F511_00611, F511_01181, F511_38834, F511_02201, F511_30831, F511_47385, F511_47080, F511_18556, F511_14615, F511_36623, F511_38019,
F511_12670, F511_32303, F511_33025, F511_45140, F511_15167, F511_35759, F511_04809, F511_45971, F511_10575, F511_47405, F511_43294, F511_18168, F511_35956, F511_15847, F511_43095, F511_25212, F511_30289, F511_10212, F511_33824, F511_41095, F511_41019, F511_45690, F511_16442, F511_46501, F511_47120,
F511_02413, F511_16933, F511_11223, F511_30617, F511_20535, F511_19800, F511_13322, F511_45886, F511_21897, F511_38753, F511_28013, F511_26138, F511_24164, F511_45336, F511_33790, F511_14086, F511_21726, F511_12635, F511_45884, F511_02212, F511_11883, F511_38216, F511_46693, F511_29962, F511_26107,
F511_15304, F511_34897, F511_20170, F511_46555, F511_08029, F511_46256, F511_38232, F511_47194, F511_23478, F511_44696, F511_19258, F511_33213, F511_08539, F511_01030, F511_06284, F511_34181, F511_45105, F511_34479, F511_26223, F511_32266, F511_34096, F511_08675, F511_38716, F511_10148, F511_07379,
F511_46662, F511_02557, F511_37495, F511_25200, F511_17192, F511_00523, F511_47104, F511_41604, F511_16211, F511_31532, F511_47595, F511_10194, F511_01163, F511_15194, F511_36230, F511_08541, F511_04306, F511_27027, F511_45207, F511_43258, F511_15547, F511_29827, F511_42370, F511_09366, F511_09995,
F511_19399, F511_35845, F511_18376, F511_22352, F511_08098, F511_44170, F511_46545, F511_16108, F511_27582, F511_26281, F511_05366, F511_33288, F511_07672, F511_35989, F511_47518, F511_46289, F511_27310, F511_47019, F511_04827, F511_45403, F511_15736, F511_47343, F511_35028, F511_08885, F511_47267,
F511_33420, F511_46910, F511_43848, F511_12362, F511_30224, F511_44598, F511_33450, F511_47746, F511_16027, F511_08050, F511_00149, F511_36211, F511_05727, F511_39935, F511_00152, F511_22436, F511_44401, F511_35934, F511_47113, F511_16110, F511_37923, F511_24345, F511_46370, F511_31736, F511_22282,
F511_06434, F511_35261, F511_32912, F511_11958, F511_45992, F511_46746, F511_08413, F511_25338, F511_43223, F511_30042, F511_10003, F511_04840, F511_45764, F511_29259, F511_15574, F511_06606, F511_08574, F511_02399, F511_03565, F511_28307, F511_04318, F511_20860, F511_43713, F511_02506, F511_45978,
F511_04719, F511_25789, F511_43925, F511_47137, F511_02414, F511_43606, F511_32316, F511_43421, F511_46985, F511_27483, F511_04742, F511_35570, F511_45539, F511_44153, F511_33580, F511_31315, F511_04935, F511_43791, F511_00044, F511_16623, F511_27948, F511_28640, F511_46933, F511_47073, F511_42951,
F511_38629, F511_08055, F511_08085, F511_17430, F511_26579, F511_23976, F511_16219, F511_31619, F511_34520, F511_15828, F511_43324, F511_43569, F511_30480, F511_10299, F511_36262, F511_15691, F511_20097, F511_24074, F511_20892, F511_45311, F511_23248, F511_31251, F511_25413, F511_17613, F511_08970,
F511_21137, F511_47259, F511_09361, F511_31681, F511_41152, F511_45610, F511_36525, F511_25663, F511_40890, F511_08517, F511_09359, F511_46189, F511_33812, F511_06422, F511_03719, F511_09676, F511_36350, F511_45900, F511_04643, F511_13419, F511_08529, F511_35302, F511_45871, F511_04338, F511_35070,
F511_24935, F511_08038, F511_24880, F511_16202, F511_10574, F511_37960, F511_36096, F511_16109, F511_04744, F511_11655, F511_29954, F511_46916, F511_00866, F511_21166, F511_34551, F511_00728, F511_18864
